Glutathione metabolism in Achromobacter agilis

Class: Sulfur metabolism. Proteins placed by automatic annotation (unreviewed entries).

Member: gamma-glutamyltransferase (EC 2.3.2.2); glutathione gamma-glutamate hydrolase (EC 3.4.19.13). Genes: ywrD_3 (AGI3411_02343, A0A446CDX1)
  an N-terminal (5-L-glutamyl)-[peptide] + an alpha-amino acid = 5-L-glutamyl amino acid + an N-terminal L-alpha-aminoacyl-[peptide] [RHEA:23904]
  glutathione + H2O = L-cysteinylglycine + L-glutamate [RHEA:28807]
  an S-substituted glutathione + H2O = an S-substituted L-cysteinylglycine + L-glutamate [RHEA:59468]
Member: glutathione gamma-glutamate hydrolase (EC 3.4.19.13); gamma-glutamyltransferase (EC 2.3.2.2). Genes: ywrD_2 (AGI3411_01939, A0A446CB30)
  glutathione + H2O = L-cysteinylglycine + L-glutamate [RHEA:28807]
  an S-substituted glutathione + H2O = an S-substituted L-cysteinylglycine + L-glutamate [RHEA:59468]
  an N-terminal (5-L-glutamyl)-[peptide] + an alpha-amino acid = 5-L-glutamyl amino acid + an N-terminal L-alpha-aminoacyl-[peptide] [RHEA:23904]
Member: glutathione gamma-glutamate hydrolase (EC 3.4.19.13); gamma-glutamyltransferase (EC 2.3.2.2). Genes: ggt_1 (AGI3411_01364, A0A446C8A8)
  an S-substituted glutathione + H2O = an S-substituted L-cysteinylglycine + L-glutamate [RHEA:59468]
  an N-terminal (5-L-glutamyl)-[peptide] + an alpha-amino acid = 5-L-glutamyl amino acid + an N-terminal L-alpha-aminoacyl-[peptide] [RHEA:23904]
  glutathione + H2O = L-cysteinylglycine + L-glutamate [RHEA:28807]
